Glycogen biosynthesis in Blastopirellula marina DSM 3645

Class: Glycan biosynthesis. Proteins placed by automatic annotation (unreviewed entries).

Member: glucose-1-phosphate adenylyltransferase (EC 2.7.7.27). Genes: glgC (DSM3645_11616, A4A2T6)
  alpha-D-glucose 1-phosphate + ATP + H(+) = ADP-alpha-D-glucose + diphosphate [RHEA:12120]
Member: starch synthase (EC 2.4.1.21). Genes: glgA (DSM3645_18396, A3ZYX3)
  [(1->4)-alpha-D-glucosyl](n) + ADP-alpha-D-glucose = [(1->4)-alpha-D-glucosyl](n+1) + ADP + H(+) [RHEA:18189]
Other members. Genes: glgB (DSM3645_30191, A3ZX92), DSM3645_05979 (A4A040)
